4 hydroxyphenylacetate catabolism in Tepidicaulis marinus MA2
Subsystem of EMBL GEMs Tepidicaulis marinus MA2, a genome-scale metabolic model of Tepidicaulis marinus MA2. It holds 7 reactions and 2 genes.
The model file names no subsystems; reactions are grouped by the subsystem or pathway that their identifiers have in BiGG, VMH, KEGG or MetaCyc, so a group may be only a fragment of its pathway.

1. 4 hydroxyphenylacetate 3 monooxygenase FADH2, EC 1.14.14.9
   FADH2 + O2 + 4-Hydroxyphenylacetate → FAD + H2O + 3-4-Dihydroxyphenylacetate  (cytosol)

2. 3 4 dihydroxyphenylacetate 2 3 dioxygenase, EC 1.13.11.15
   O2 + 3-4-Dihydroxyphenylacetate → H+ + 2-Hydroxy-5-carboxymethylmuconate-Semialdehyde  (cytosol)

3. 4 carboxy 2 hydroxymuconate 6 semialdehyde dehydrogenase, EC 1.2.1.60
   H2O + NAD+ + 2-Hydroxy-5-carboxymethylmuconate-Semialdehyde → 2 H+ + NADH + 5-Carboxymethyl-2-hydroxymuconate  (cytosol)
   Genes: WP_045448898.1

4. 5 carboxymethyl 2 hydroxymuconate delta isomerase, EC 5.3.3.10
   5-Carboxymethyl-2-hydroxymuconate → 5-Carboxy-2-oxohept-3-enedioate  (cytosol)

5. 5 carboxy 2 oxohept 3 enedioate decarboxylation
   H+ + 5-Carboxy-2-oxohept-3-enedioate → CO2 + 2-Hydroxyhepta-2-4-dienedioate  (cytosol)
   Genes: WP_045444706.1

6. 2hh24dd hydratase
   H2O + 2-Hydroxyhepta-2-4-dienedioate → 4-Hydroxy-2-ketopimelate  (cytosol)

7. 4h2kpi Lyase, EC 4.1.2.52
   4-Hydroxy-2-ketopimelate → Pyruvate + Succinic semialdehyde  (cytosol)